Lipoic acid metabolism - Antarcticirhabdus aurantiaca
KEGG pathway jav00785
Organism: Antarcticirhabdus aurantiaca (Prokaryotes > Bacteria > Alphaproteobacteria > Antarcticirhabdus)
Derived from the reference map by orthology, which does not show that the pathway is active here.
Class: Metabolism > Metabolism of cofactors and vitamins

Pyruvate oxidation, pyruvate => acetyl-CoA (module M00307, complete in this genome)
(1) Pyruvate + Thiamin diphosphate => 2-(alpha-Hydroxyethyl)thiamine diphosphate. Pyruvate + Thiamin diphosphate <=> 2-(alpha-Hydroxyethyl)thiamine diphosphate + CO2 (R00014, EC 1.2.4.1). Catalysed by pyruvate dehydrogenase E1 component subunit alpha: OXU80_05550, pdhA (OXU80_12115); pyruvate dehydrogenase E1 component subunit beta: OXU80_12120.
(2) 2-(alpha-Hydroxyethyl)thiamine diphosphate + Enzyme N6-(lipoyl)lysine <=> [Dihydrolipoyllysine-residue acetyltransferase] S-acetyldihydrolipoyllysine + Thiamin diphosphate (R03270, EC 1.2.4.1). Catalysed by pyruvate dehydrogenase E1 component subunit alpha: OXU80_05550, pdhA; pyruvate dehydrogenase E1 component subunit beta: OXU80_12120.
(3) [Dihydrolipoyllysine-residue acetyltransferase] S-acetyldihydrolipoyllysine => Acetyl-CoA + Enzyme N6-(dihydrolipoyl)lysine. Acetyl-CoA + Enzyme N6-(dihydrolipoyl)lysine <=> CoA + [Dihydrolipoyllysine-residue acetyltransferase] S-acetyldihydrolipoyllysine (R02569, EC 2.3.1.12). Catalysed by pyruvate dehydrogenase E2 component (dihydrolipoyllysine-residue acetyltransferase): OXU80_12130.
Alternative to steps 1-3: Pyruvate => Acetyl-CoA. Pyruvate + CoA + NAD+ <=> Acetyl-CoA + CO2 + NADH + H+ (R00209, EC 1.2.1.104). Catalysed by pyruvate dehydrogenase E1 component subunit alpha: OXU80_05550, pdhA; pyruvate dehydrogenase E1 component subunit beta: OXU80_12120; dihydrolipoyl dehydrogenase: lpdA (OXU80_28045), lpdA (OXU80_00005), lpdA (OXU80_12140); pyruvate dehydrogenase E2 component (dihydrolipoyllysine-residue acetyltransferase): OXU80_12130.
(4) Enzyme N6-(dihydrolipoyl)lysine <=> Enzyme N6-(lipoyl)lysine. Enzyme N6-(dihydrolipoyl)lysine + NAD+ <=> Enzyme N6-(lipoyl)lysine + NADH + H+ (R07618, EC 1.8.1.4). Catalysed by dihydrolipoyl dehydrogenase: lpdA.

Lipoic acid biosynthesis, plants and bacteria, octanoyl-ACP => dihydrolipoyl-E2/H (module M00881, complete in this genome)
(1) Octanoyl-[acp] => [Lipoyl-carrier protein E2]-N6-octanoyl-L-lysine. Octanoyl-[acp] + Lipoyl-carrier protein E2 <=> [Lipoyl-carrier protein E2]-N6-octanoyl-L-lysine + Acyl-carrier protein (R12427, EC 2.3.1.181). Catalysed by lipoyl(octanoyl) transferase: lipB (OXU80_11860).
(2) [Lipoyl-carrier protein E2]-N6-octanoyl-L-lysine => Enzyme N6-(dihydrolipoyl)lysine. [Lipoyl-carrier protein E2]-N6-octanoyl-L-lysine + [Fe-S] cluster scaffold protein carrying a [4Fe-4S]2+ cluster + 2 S-Adenosyl-L-methionine + 2 Reduced [2Fe-2S] ferredoxin + 8 H+ <=> Enzyme N6-(dihydrolipoyl)lysine + [Fe-S] cluster scaffold protein + 2 Hydrogen sulfide + 4 Fe2+ + 2 L-Methionine + 2 5'-Deoxyadenosine + 2 Oxidized [2Fe-2S] ferredoxin (R12423, EC 2.8.1.8). Catalysed by lipoyl synthase: lipA (OXU80_12150).
(3) From the substrate of step 1: Octanoyl-[acp] => [Glycine cleavage system H]-N6-octanoyl-L-lysine. Octanoyl-[acp] + Glycine cleavage system H <=> [Glycine cleavage system H]-N6-octanoyl-L-lysine + Acyl-carrier protein (R12428, EC 2.3.1.181). Catalysed by lipoyl(octanoyl) transferase: lipB.
(4) [Glycine cleavage system H]-N6-octanoyl-L-lysine => Dihydrolipoylprotein. [Glycine cleavage system H]-N6-octanoyl-L-lysine + [Fe-S] cluster scaffold protein carrying a [4Fe-4S]2+ cluster + 2 S-Adenosyl-L-methionine + 2 Reduced [2Fe-2S] ferredoxin + 8 H+ <=> Dihydrolipoylprotein + [Fe-S] cluster scaffold protein + 2 Hydrogen sulfide + 4 Fe2+ + 2 L-Methionine + 2 5'-Deoxyadenosine + 2 Oxidized [2Fe-2S] ferredoxin (R12424, EC 2.8.1.8). Catalysed by lipoyl synthase: lipA.

Further reactions
Dihydrolipoylprotein <=> Lipoylprotein. Dihydrolipoylprotein + NAD+ <=> Lipoylprotein + NADH + H+ (R03815, EC 1.8.1.4). Catalysed by dihydrolipoyl dehydrogenase: lpdA.
Links Enzyme N6-(dihydrolipoyl)lysine + 2-Methylpropanoyl-CoA and [Dihydrolipoyllysine-residue (2-methylpropanoyl)transferase] S-(2-methylpropanoyl)dihydrolipoyllysine. 2-Methylpropanoyl-CoA + Enzyme N6-(dihydrolipoyl)lysine <=> CoA + [Dihydrolipoyllysine-residue (2-methylpropanoyl)transferase] S-(2-methylpropanoyl)dihydrolipoyllysine (R02662, EC 2.3.1.168). Catalysed by 2-oxoisovalerate dehydrogenase E2 component (dihydrolipoyl transacylase): OXU80_28040.
Links Enzyme N6-(dihydrolipoyl)lysine + (S)-2-Methylbutanoyl-CoA and [Dihydrolipoyllysine-residue (2-methylpropanoyl)transferase] S-(2-methylbutanoyl)dihydrolipoyllysine. (S)-2-Methylbutanoyl-CoA + Enzyme N6-(dihydrolipoyl)lysine <=> CoA + [Dihydrolipoyllysine-residue (2-methylpropanoyl)transferase] S-(2-methylbutanoyl)dihydrolipoyllysine (R03174, EC 2.3.1.168). Catalysed by 2-oxoisovalerate dehydrogenase E2 component (dihydrolipoyl transacylase): OXU80_28040.
Links Enzyme N6-(dihydrolipoyl)lysine + 3-Methylbutanoyl-CoA and [Dihydrolipoyllysine-residue (2-methylpropanoyl)transferase] S-(3-methylbutanoyl)dihydrolipoyllysine. 3-Methylbutanoyl-CoA + Enzyme N6-(dihydrolipoyl)lysine <=> CoA + [Dihydrolipoyllysine-residue (2-methylpropanoyl)transferase] S-(3-methylbutanoyl)dihydrolipoyllysine (R04097, EC 2.3.1.168). Catalysed by 2-oxoisovalerate dehydrogenase E2 component (dihydrolipoyl transacylase): OXU80_28040.
2-Oxoglutarate + Thiamin diphosphate => 3-Carboxy-1-hydroxypropyl-ThPP. 2-Oxoglutarate + Thiamin diphosphate <=> 3-Carboxy-1-hydroxypropyl-ThPP + CO2 (R00621, EC 1.2.4.2). Catalysed by 2-oxoglutarate dehydrogenase E1 component: OXU80_28430.
3-Carboxy-1-hydroxypropyl-ThPP + Enzyme N6-(lipoyl)lysine <=> [Dihydrolipoyllysine-residue succinyltransferase] S-succinyldihydrolipoyllysine + Thiamin diphosphate (R03316, EC 1.2.4.2). Catalysed by 2-oxoglutarate dehydrogenase E1 component: OXU80_28430.
Links Thiamin diphosphate + 3-Methyl-2-oxobutanoic acid and 2-Methyl-1-hydroxypropyl-ThPP. 3-Methyl-2-oxobutanoic acid + Thiamin diphosphate <=> 2-Methyl-1-hydroxypropyl-ThPP + CO2 (R07599, EC 1.2.4.4). Catalysed by 2-oxoisovalerate dehydrogenase E1 component subunit alpha: OXU80_28030; 2-oxoisovalerate dehydrogenase E1 component subunit beta: OXU80_28035.
Links 2-Methyl-1-hydroxypropyl-ThPP + Enzyme N6-(lipoyl)lysine and Thiamin diphosphate + [Dihydrolipoyllysine-residue (2-methylpropanoyl)transferase] S-(2-methylpropanoyl)dihydrolipoyllysine. 2-Methyl-1-hydroxypropyl-ThPP + Enzyme N6-(lipoyl)lysine <=> [Dihydrolipoyllysine-residue (2-methylpropanoyl)transferase] S-(2-methylpropanoyl)dihydrolipoyllysine + Thiamin diphosphate (R07600, EC 1.2.4.4). Catalysed by 2-oxoisovalerate dehydrogenase E1 component subunit alpha: OXU80_28030; 2-oxoisovalerate dehydrogenase E1 component subunit beta: OXU80_28035.
Links Thiamin diphosphate + 4-Methyl-2-oxopentanoate and 3-Methyl-1-hydroxybutyl-ThPP. 4-Methyl-2-oxopentanoate + Thiamin diphosphate <=> 3-Methyl-1-hydroxybutyl-ThPP + CO2 (R07601, EC 1.2.4.4). Catalysed by 2-oxoisovalerate dehydrogenase E1 component subunit alpha: OXU80_28030; 2-oxoisovalerate dehydrogenase E1 component subunit beta: OXU80_28035.
Links 3-Methyl-1-hydroxybutyl-ThPP + Enzyme N6-(lipoyl)lysine and Thiamin diphosphate + [Dihydrolipoyllysine-residue (2-methylpropanoyl)transferase] S-(3-methylbutanoyl)dihydrolipoyllysine. 3-Methyl-1-hydroxybutyl-ThPP + Enzyme N6-(lipoyl)lysine <=> [Dihydrolipoyllysine-residue (2-methylpropanoyl)transferase] S-(3-methylbutanoyl)dihydrolipoyllysine + Thiamin diphosphate (R07602, EC 1.2.4.4). Catalysed by 2-oxoisovalerate dehydrogenase E1 component subunit alpha: OXU80_28030; 2-oxoisovalerate dehydrogenase E1 component subunit beta: OXU80_28035.
Links Thiamin diphosphate + (S)-3-Methyl-2-oxopentanoic acid and 2-Methyl-1-hydroxybutyl-ThPP. (S)-3-Methyl-2-oxopentanoic acid + Thiamin diphosphate <=> 2-Methyl-1-hydroxybutyl-ThPP + CO2 (R07603, EC 1.2.4.4). Catalysed by 2-oxoisovalerate dehydrogenase E1 component subunit alpha: OXU80_28030; 2-oxoisovalerate dehydrogenase E1 component subunit beta: OXU80_28035.
Links 2-Methyl-1-hydroxybutyl-ThPP + Enzyme N6-(lipoyl)lysine and Thiamin diphosphate + [Dihydrolipoyllysine-residue (2-methylpropanoyl)transferase] S-(2-methylbutanoyl)dihydrolipoyllysine. 2-Methyl-1-hydroxybutyl-ThPP + Enzyme N6-(lipoyl)lysine <=> [Dihydrolipoyllysine-residue (2-methylpropanoyl)transferase] S-(2-methylbutanoyl)dihydrolipoyllysine + Thiamin diphosphate (R07604, EC 1.2.4.4). Catalysed by 2-oxoisovalerate dehydrogenase E1 component subunit alpha: OXU80_28030; 2-oxoisovalerate dehydrogenase E1 component subunit beta: OXU80_28035.
[Dihydrolipoyllysine-residue succinyltransferase] S-glutaryldihydrolipoyllysine => Enzyme N6-(dihydrolipoyl)lysine + Glutaryl-CoA. Glutaryl-CoA + Enzyme N6-(dihydrolipoyl)lysine <=> CoA + [Dihydrolipoyllysine-residue succinyltransferase] S-glutaryldihydrolipoyllysine (R02571, EC 2.3.1.61). Catalysed by 2-oxoglutarate dehydrogenase E2 component (dihydrolipoamide succinyltransferase): odhB (OXU80_28435).
[Dihydrolipoyllysine-residue succinyltransferase] S-succinyldihydrolipoyllysine => Succinyl-CoA + Enzyme N6-(dihydrolipoyl)lysine. Succinyl-CoA + Enzyme N6-(dihydrolipoyl)lysine <=> CoA + [Dihydrolipoyllysine-residue succinyltransferase] S-succinyldihydrolipoyllysine (R02570, EC 2.3.1.61). Catalysed by 2-oxoglutarate dehydrogenase E2 component (dihydrolipoamide succinyltransferase): odhB.

Compounds on the reference map, across all species
CO2; Ammonia; Pyruvate; Acetyl-CoA; 2-Oxoglutarate; Glycine; Thiamin diphosphate; Succinyl-CoA; Tetrahydrofolate; 3-Methyl-2-oxobutanoic acid; 5,10-Methylenetetrahydrofolate; 4-Methyl-2-oxopentanoate; 2-Oxoadipate; Glutaryl-CoA; 2-Methylpropanoyl-CoA; (S)-3-Methyl-2-oxopentanoic acid; [Protein]-S8-aminomethyldihydrolipoyllysine; Octanoyl-CoA; Lipoylprotein; Dihydrolipoate; 3-Methylbutanoyl-CoA; Dihydrolipoylprotein; 2-(alpha-Hydroxyethyl)thiamine diphosphate; 3-Carboxy-1-hydroxypropyl-ThPP; Octanoyl-[acp]; [Dihydrolipoyllysine-residue succinyltransferase] S-glutaryldihydrolipoyllysine; Octanoic acid; Enzyme N6-(lipoyl)lysine; Enzyme N6-(dihydrolipoyl)lysine; 3-Methyl-1-hydroxybutyl-ThPP; [Dihydrolipoyllysine-residue (2-methylpropanoyl)transferase] S-(3-methylbutanoyl)dihydrolipoyllysine; 2-Methyl-1-hydroxypropyl-ThPP; [Dihydrolipoyllysine-residue (2-methylpropanoyl)transferase] S-(2-methylpropanoyl)dihydrolipoyllysine; 2-Methyl-1-hydroxybutyl-ThPP; [Dihydrolipoyllysine-residue (2-methylpropanoyl)transferase] S-(2-methylbutanoyl)dihydrolipoyllysine; (S)-2-Methylbutanoyl-CoA; Lipoyl-AMP; (R)-Lipoate; [Dihydrolipoyllysine-residue succinyltransferase] S-succinyldihydrolipoyllysine; [Dihydrolipoyllysine-residue acetyltransferase] S-acetyldihydrolipoyllysine; [Glycine cleavage system H]-N6-octanoyl-L-lysine; [Lipoyl-carrier protein E2]-N6-octanoyl-L-lysine; Dihydrolipoyl-AMP; 4-Carboxy-1-hydroxybutyryl-ThPP

Modules complete in this genome
Pyruvate oxidation, pyruvate => acetyl-CoA (M00307)
Lipoic acid biosynthesis, plants and bacteria, octanoyl-ACP => dihydrolipoyl-E2/H (M00881)

Related pathways
Citrate cycle (TCA cycle); Fatty acid biosynthesis; Glycine, serine and threonine metabolism; Valine, leucine and isoleucine degradation; Lysine degradation; Pyruvate metabolism
